Cell wall organisation > sporopollenin > exine wall formation > exine patterning factor (NEF1)
Setaria viridis, MapMan bin assignment (PLAZA 5.0)

Identifier: 21.8.3.2
Parent bin: Cell wall organisation > sporopollenin > exine wall formation

Genes assigned to this bin (1):
- LOC117833506 (uncharacterized LOC117833506)
